A KEGG organism pathway
Organism: Erwinia pyri (Prokaryotes > Bacteria > Enterobacteria > Erwinia)
Derived from the reference map by orthology, which does not show that the pathway is active here.

## Reaction sequence 1 (genes listed for only part of it)
(1) Geranylgeranyl diphosphate => Prephytoene diphosphate. 2 Geranylgeranyl diphosphate <=> Diphosphate + Prephytoene diphosphate (R02065, EC 2.5.1.32). Catalysed by 15-cis-phytoene synthase: crtB (Q3V30_15810).
(2) Prephytoene diphosphate => 15-cis-Phytoene. Prephytoene diphosphate <=> Diphosphate + 15-cis-Phytoene (R04218, EC 2.5.1.32). Catalysed by 15-cis-phytoene synthase: crtB.
(3) 15-cis-Phytoene => 15,9'-dicis-Phytofluene. Reaction R09653. No gene is listed for this step.
(4) 15,9'-dicis-Phytofluene => 9,15,9'-tricis-zeta-Carotene. Reaction R09654. No gene is listed for this step.
(5) 9,15,9'-tricis-zeta-Carotene => 9,9'-dicis-zeta-Carotene. Reaction R09655. No gene is listed for this step.
(6) 9,9'-dicis-zeta-Carotene => 7,9,9'-tricis-Neurosporene. Reaction R09656. No gene is listed for this step.
(7) 7,9,9'-tricis-Neurosporene => 7,9,7',9'-tetracis-Lycopene. Reaction R09658. No gene is listed for this step.
(8) 7,9,7',9'-tetracis-Lycopene => Lycopene. Reaction R07512. No gene is listed for this step.
(9) From the product of step 2: 15-cis-Phytoene => all-trans-Phytofluene. 15-cis-Phytoene + Acceptor <=> all-trans-Phytofluene + Reduced acceptor (R09692, EC 1.3.99.28, 1.3.99.29, 1.3.99.31). Catalysed by phytoene desaturase: Q3V30_15805.
(10) all-trans-Phytofluene => all-trans-zeta-Carotene. all-trans-Phytofluene + Acceptor <=> all-trans-zeta-Carotene + Reduced acceptor (R04787, EC 1.3.99.28, 1.3.99.29, 1.3.99.31). Catalysed by phytoene desaturase: Q3V30_15805.
(11) all-trans-zeta-Carotene => all-trans-Neurosporene. all-trans-zeta-Carotene + Reduced acceptor + Oxygen <=> all-trans-Neurosporene + 2 H2O + Acceptor (R04798, EC 1.3.99.26, 1.3.99.28, 1.3.99.31). Catalysed by phytoene desaturase: Q3V30_15805.
(12) all-trans-Neurosporene => Lycopene. all-trans-Neurosporene + Reduced acceptor + Oxygen <=> Lycopene + Acceptor + 2 H2O (R04800, EC 1.3.99.26, 1.3.99.31). Catalysed by phytoene desaturase: Q3V30_15805.

## Reaction sequence 2
(1) Lycopene <=> gamma-Carotene (R05341, EC 5.5.1.19). Catalysed by lycopene beta-cyclase: crtY (Q3V30_15800).
(2) gamma-Carotene <=> beta-Carotene (R03824, EC 5.5.1.19). Catalysed by lycopene beta-cyclase: crtY.
(3) beta-Carotene => beta-Cryptoxanthin. beta-Carotene + 2 Reduced ferredoxin + H+ + Oxygen <=> beta-Cryptoxanthin + 2 Oxidized ferredoxin + H2O (R07558, EC 1.14.15.24). Catalysed by beta-carotene 3-hydroxylase: Q3V30_15815.
(4) beta-Cryptoxanthin => Zeaxanthin. beta-Cryptoxanthin + 2 Reduced ferredoxin + H+ + Oxygen <=> Zeaxanthin + 2 Oxidized ferredoxin + H2O (R07559, EC 1.14.15.24). Catalysed by beta-carotene 3-hydroxylase: Q3V30_15815.

## Reaction sequence 3 (genes listed for only part of it)
(1) Lycopene => delta-Carotene. Reaction R06963. No gene is listed for this step.
(2) delta-Carotene <=> alpha-Carotene (R06962, EC 5.5.1.19). Catalysed by lycopene beta-cyclase: crtY.
(3) alpha-Carotene => Zeinoxanthin. alpha-Carotene + 2 Reduced ferredoxin + H+ + Oxygen <=> Zeinoxanthin + 2 Oxidized ferredoxin + H2O (R07530, EC 1.14.15.24). Catalysed by beta-carotene 3-hydroxylase: Q3V30_15815.
(4) Zeinoxanthin => Lutein. Reaction R07531. No gene is listed for this step.

## Further reactions
  Canthaxanthin => Phoenicoxanthin. Canthaxanthin + 2 Reduced ferredoxin + H+ + Oxygen <=> Phoenicoxanthin + 2 Oxidized ferredoxin + H2O (R07568, EC 1.14.15.24). Catalysed by beta-carotene 3-hydroxylase: Q3V30_15815.
  Phoenicoxanthin => Astaxanthin. Phoenicoxanthin + 2 Reduced ferredoxin + H+ + Oxygen <=> Astaxanthin + 2 Oxidized ferredoxin + H2O (R07572, EC 1.14.15.24). Catalysed by beta-carotene 3-hydroxylase: Q3V30_15815.
  Prephytoene diphosphate => 15-cis-Phytoene. Prephytoene diphosphate <=> all-trans-Phytoene + Diphosphate (R07270, EC 2.5.1.32). Catalysed by 15-cis-phytoene synthase: crtB.
  all-trans-Neurosporene <=> beta-Zeacarotene (R04801, EC 5.5.1.19). Catalysed by lycopene beta-cyclase: crtY.
  beta-Zeacarotene <=> 7,8-Dihydro-beta-carotene (R07856, EC 5.5.1.19). Catalysed by lycopene beta-cyclase: crtY.
  alpha-Cryptoxanthin => Lutein. alpha-Cryptoxanthin + 2 Reduced ferredoxin + H+ + Oxygen <=> Lutein + 2 Oxidized ferredoxin + H2O (R07851, EC 1.14.15.24). Catalysed by beta-carotene 3-hydroxylase: Q3V30_15815.
  Echinenone => 3'-Hydroxyechinenone. Echinenone + 2 Reduced ferredoxin + H+ + Oxygen <=> 3'-Hydroxyechinenone + 2 Oxidized ferredoxin + H2O (R07561, EC 1.14.15.24). Catalysed by beta-carotene 3-hydroxylase: Q3V30_15815.
  3'-Hydroxyechinenone => Adonixanthin. 3'-Hydroxyechinenone + 2 Reduced ferredoxin + H+ + Oxygen <=> Adonixanthin + 2 Oxidized ferredoxin + H2O (R07569, EC 1.14.15.24). Catalysed by beta-carotene 3-hydroxylase: Q3V30_15815.
  Echinenone => 3-Hydroxyechinenone. Echinenone + 2 Reduced ferredoxin + H+ + Oxygen <=> 3-Hydroxyechinenone + 2 Oxidized ferredoxin + H2O (R07562, EC 1.14.15.24). Catalysed by beta-carotene 3-hydroxylase: Q3V30_15815.
  3-Hydroxyechinenone => Adonixanthin. 3-Hydroxyechinenone + 2 Reduced ferredoxin + H+ + Oxygen <=> Adonixanthin + 2 Oxidized ferredoxin + H2O (R07570, EC 1.14.15.24). Catalysed by beta-carotene 3-hydroxylase: Q3V30_15815.
  Zeaxanthin => Zeaxanthin diglucoside. Zeaxanthin + 2 UDP-glucose <=> Zeaxanthin diglucoside + 2 UDP (R07574, EC 2.4.1.276). Catalysed by zeaxanthin glucosyltransferase: Q3V30_15795.

The pathway described above: Carotenoid biosynthesis - Erwinia pyri
KEGG pathway epi00906
Class: Metabolism > Metabolism of terpenoids and polyketides

## Modules complete in this genome
  Lycopene biosynthesis, geranylgeranyl-PP => lycopene (M00097)
  Zeaxanthin biosynthesis, lycopene => beta-carotene => zeaxanthin (M01045)
